Fructose and mannose metabolism - Planctopirus limnophila
KEGG pathway plm00051
Organism: Planctopirus limnophila (Prokaryotes > Bacteria > Planctomycetota > Planctopirus)
Projected from a reference pathway through KEGG orthologs, so not all of it need apply to this organism.
Class: Metabolism > Carbohydrate metabolism

GDP-Man biosynthesis, Fru-6P => GDP-Man (module M01000, complete in this genome):
Step 1: D-Fructose 6-phosphate <=> D-Mannose 6-phosphate. D-Mannose 6-phosphate <=> D-Fructose 6-phosphate (R00772, EC 5.3.1.8). Catalysed by mannose-6-phosphate isomerase: Plim_1482.
Step 2: D-Mannose 6-phosphate <=> D-Mannose 1-phosphate (R01818, EC 5.4.2.8). Catalysed by phosphomannomutase: Plim_1316, Plim_3476; phosphomannomutase / phosphoglucomutase: Plim_3603.
Step 3: D-Mannose 1-phosphate => GDP-mannose. GTP + D-Mannose 1-phosphate <=> Diphosphate + GDP-mannose (R00885, EC 2.7.7.13). Catalysed by mannose-1-phosphate guanylyltransferase: Plim_2939.

GDP-L-Fuc biosynthesis, GDP-Man => GDP-L-Fuc (module M01016, complete in this genome):
Step 1: GDP-mannose => GDP-4-dehydro-6-deoxy-D-mannose. GDP-mannose <=> GDP-4-dehydro-6-deoxy-D-mannose + H2O (R00888, EC 4.2.1.47). Catalysed by GDPmannose 4,6-dehydratase: Plim_3411.
Step 2: GDP-4-dehydro-6-deoxy-D-mannose => GDP-L-fucose. GDP-L-fucose + NADP+ <=> GDP-4-dehydro-6-deoxy-D-mannose + NADPH + H+ (R05692, EC 1.1.1.271). Catalysed by GDP-L-fucose synthase: Plim_1041.

Further reactions:
  D-Fructose => D-Fructose 6-phosphate. ATP + D-Fructose <=> ADP + D-Fructose 6-phosphate (R00760, EC 2.7.1.4). Catalysed by fructokinase: Plim_1998.
  D-Fructose 6-phosphate => D-Fructose 1,6-bisphosphate. ATP + D-Fructose 6-phosphate <=> ADP + D-Fructose 1,6-bisphosphate (R00756, EC 2.7.1.11). Catalysed by ATP-dependent phosphofructokinase / diphosphate-dependent phosphofructokinase: Plim_0062, Plim_2613, Plim_2681.
  D-Fructose 6-phosphate <=> D-Fructose 1,6-bisphosphate. Diphosphate + D-Fructose 6-phosphate <=> Orthophosphate + D-Fructose 1,6-bisphosphate (R00764, EC 2.7.1.90). Catalysed by ATP-dependent phosphofructokinase / diphosphate-dependent phosphofructokinase: Plim_0062, Plim_2613, Plim_2681.
  D-Fructose 1,6-bisphosphate <=> D-Glyceraldehyde 3-phosphate. D-Fructose 1,6-bisphosphate <=> Glycerone phosphate + D-Glyceraldehyde 3-phosphate (R01068, EC 4.1.2.13). Catalysed by fructose-bisphosphate aldolase, class II: Plim_2153.
  D-Glyceraldehyde 3-phosphate <=> Glycerone phosphate (R01015, EC 5.3.1.1). Catalysed by triosephosphate isomerase (TIM): Plim_2049.
  D-Fructose 1-phosphate <=> Glycerone phosphate + D-Glyceraldehyde (R02568, EC 4.1.2.13). Catalysed by fructose-bisphosphate aldolase, class II: Plim_2153.
  L-Rhamnulose => L-Rhamnulose 1-phosphate. ATP + L-Rhamnulose <=> ADP + L-Rhamnulose 1-phosphate (R03014, EC 2.7.1.5). Catalysed by rhamnulokinase: Plim_3420.
  alpha-D-Glucose <=> D-Fructose (R00878, EC 5.3.1.5). Catalysed by xylose isomerase: Plim_1287.
  L-Fuculose 1-phosphate => (S)-Lactaldehyde + Glycerone phosphate. L-Fuculose 1-phosphate <=> Glycerone phosphate + (S)-Lactaldehyde (R02262, EC 4.1.2.17). Catalysed by L-fuculose-phosphate aldolase: Plim_1747.
  D-Allose 6-phosphate <=> D-Allulose 6-phosphate (R09030, EC 5.3.1.6). Catalysed by ribose 5-phosphate isomerase B: Plim_2593, Plim_2692.
  L-Fuconate => 2-Dehydro-3-deoxy-L-fuconate. L-Fuconate <=> 2-Dehydro-3-deoxy-L-fuconate + H2O (R03688, EC 4.2.1.68). Catalysed by L-fuconate dehydratase: Plim_1189.
  alpha-L-Fucopyranose <=> beta-L-Fucopyranose (R10764, EC 5.1.3.29). Catalysed by L-fucose mutarotase: Plim_1645.

Modules complete in this genome:
  GDP-L-Fuc biosynthesis, GDP-Man => GDP-L-Fuc (M01016)
  GDP-Man biosynthesis, Fru-6P => GDP-Man (M01000)
